# Purine metabolism - Chryseobacterium bernardetii
KEGG pathway cben00230
Organism: Chryseobacterium bernardetii (Prokaryotes > Bacteria > Bacteroidota > Chryseobacterium)
Projected from a reference pathway through KEGG orthologs, so not all of it need apply to this organism.
Class: Metabolism > Nucleotide metabolism

De novo purine biosynthesis, PRPP + glutamine => IMP (module M00048, complete in this genome)
(1) 5-Phospho-alpha-D-ribose 1-diphosphate + L-Glutamine => 5-Phosphoribosylamine. 5-Phosphoribosylamine + Diphosphate + L-Glutamate <=> L-Glutamine + 5-Phospho-alpha-D-ribose 1-diphosphate + H2O (R01072, EC 2.4.2.14). Catalysed by amidophosphoribosyltransferase: EG339_17860.
(2) 5-Phosphoribosylamine => 5'-Phosphoribosylglycinamide. ATP + 5-Phosphoribosylamine + Glycine <=> ADP + Orthophosphate + 5'-Phosphoribosylglycinamide (R04144, EC 6.3.4.13). Catalysed by phosphoribosylamine---glycine ligase: purD (EG339_14635).
(3) 5'-Phosphoribosylglycinamide => 5'-Phosphoribosyl-N-formylglycinamide. 10-Formyltetrahydrofolate + 5'-Phosphoribosylglycinamide <=> Tetrahydrofolate + 5'-Phosphoribosyl-N-formylglycinamide (R04325, EC 2.1.2.2). Catalysed by phosphoribosylglycinamide formyltransferase 1: purN (EG339_14625).
(4) 5'-Phosphoribosyl-N-formylglycinamide => 2-(Formamido)-N1-(5'-phosphoribosyl)acetamidine. ATP + 5'-Phosphoribosyl-N-formylglycinamide + L-Glutamine + H2O <=> ADP + Orthophosphate + 2-(Formamido)-N1-(5'-phosphoribosyl)acetamidine + L-Glutamate (R04463, EC 6.3.5.3). Catalysed by phosphoribosylformylglycinamidine synthase: EG339_20570.
(5) 2-(Formamido)-N1-(5'-phosphoribosyl)acetamidine => Aminoimidazole ribotide. ATP + 2-(Formamido)-N1-(5'-phosphoribosyl)acetamidine <=> ADP + Orthophosphate + Aminoimidazole ribotide (R04208, EC 6.3.3.1). Catalysed by phosphoribosylformylglycinamidine cyclo-ligase: EG339_14620.
(6) Aminoimidazole ribotide => 5-Carboxyamino-1-(5-phospho-D-ribosyl)imidazole. ATP + Aminoimidazole ribotide + HCO3- <=> ADP + Orthophosphate + 5-Carboxyamino-1-(5-phospho-D-ribosyl)imidazole (R07404, EC 6.3.4.18). Catalysed by 5-(carboxyamino)imidazole ribonucleotide synthase: EG339_22795.
(7) 5-Carboxyamino-1-(5-phospho-D-ribosyl)imidazole <=> 1-(5-Phospho-D-ribosyl)-5-amino-4-imidazolecarboxylate (R07405, EC 5.4.99.18). Catalysed by 5-(carboxyamino)imidazole ribonucleotide mutase: purE (EG339_22760).
(8) 1-(5-Phospho-D-ribosyl)-5-amino-4-imidazolecarboxylate <=> 1-(5'-Phosphoribosyl)-5-amino-4-(N-succinocarboxamide)-imidazole. ATP + 1-(5-Phospho-D-ribosyl)-5-amino-4-imidazolecarboxylate + L-Aspartate <=> ADP + Orthophosphate + 1-(5'-Phosphoribosyl)-5-amino-4-(N-succinocarboxamide)-imidazole (R04591, EC 6.3.2.6). Catalysed by phosphoribosylaminoimidazole-succinocarboxamide synthase: EG339_17855.
(9) 1-(5'-Phosphoribosyl)-5-amino-4-(N-succinocarboxamide)-imidazole <=> 1-(5'-Phosphoribosyl)-5-amino-4-imidazolecarboxamide. 1-(5'-Phosphoribosyl)-5-amino-4-(N-succinocarboxamide)-imidazole <=> Fumarate + 1-(5'-Phosphoribosyl)-5-amino-4-imidazolecarboxamide (R04559, EC 4.3.2.2). Catalysed by adenylosuccinate lyase: EG339_20585.
(10) 1-(5'-Phosphoribosyl)-5-amino-4-imidazolecarboxamide => 1-(5'-Phosphoribosyl)-5-formamido-4-imidazolecarboxamide. 10-Formyltetrahydrofolate + 1-(5'-Phosphoribosyl)-5-amino-4-imidazolecarboxamide <=> Tetrahydrofolate + 1-(5'-Phosphoribosyl)-5-formamido-4-imidazolecarboxamide (R04560, EC 2.1.2.3). Catalysed by phosphoribosylaminoimidazolecarboxamide formyltransferase / IMP cyclohydrolase: purH (EG339_14630).
(11) 1-(5'-Phosphoribosyl)-5-formamido-4-imidazolecarboxamide <=> IMP. IMP + H2O <=> 1-(5'-Phosphoribosyl)-5-formamido-4-imidazolecarboxamide (R01127, EC 3.5.4.10). Catalysed by phosphoribosylaminoimidazolecarboxamide formyltransferase / IMP cyclohydrolase: purH.

Guanine ribonucleotide biosynthesis, IMP => GDP,GTP (module M00050, complete in this genome)
(1) IMP => Xanthosine 5'-phosphate. IMP + NAD+ + H2O <=> Xanthosine 5'-phosphate + NADH + H+ (R01130, EC 1.1.1.205). Catalysed by IMP dehydrogenase: guaB (EG339_03660).
(2) Xanthosine 5'-phosphate => GMP. ATP + Xanthosine 5'-phosphate + Ammonia <=> AMP + Diphosphate + GMP (R01230, EC 6.3.5.2). Catalysed by GMP synthase (glutamine-hydrolysing): EG339_14640. Alternatively: ATP + Xanthosine 5'-phosphate + L-Glutamine + H2O <=> AMP + Diphosphate + GMP + L-Glutamate (R01231, EC 6.3.5.2). Catalysed by GMP synthase (glutamine-hydrolysing): EG339_14640.
(3) GMP <=> GDP. ATP + GMP <=> ADP + GDP (R00332, EC 2.7.4.8). Catalysed by guanylate kinase: EG339_00975.
(4) GDP <=> GTP. ATP + GDP <=> ADP + GTP (R00330, EC 2.7.4.6). Catalysed by nucleoside-diphosphate kinase: EG339_16345.

Adenine ribonucleotide biosynthesis, IMP => ADP,ATP (module M00049, complete in this genome)
(1) IMP => N6-(1,2-Dicarboxyethyl)-AMP. GTP + IMP + L-Aspartate <=> GDP + Orthophosphate + N6-(1,2-Dicarboxyethyl)-AMP (R01135, EC 6.3.4.4). Catalysed by adenylosuccinate synthase: EG339_03165, EG339_05415, EG339_11820.
(2) N6-(1,2-Dicarboxyethyl)-AMP => AMP. N6-(1,2-Dicarboxyethyl)-AMP <=> Fumarate + AMP (R01083, EC 4.3.2.2). Catalysed by adenylosuccinate lyase: EG339_20585.
(3) AMP <=> ADP. ATP + AMP <=> 2 ADP (R00127, EC 2.7.4.3). Catalysed by adenylate kinase: EG339_11790.
(4) ADP <=> ATP. ATP + NDP <=> ADP + Nucleoside triphosphate (R00331, EC 2.7.4.6). Catalysed by nucleoside-diphosphate kinase: EG339_16345.

Deoxyribonucleotide biosynthesis, ADP/GDP/CDP/UDP => dATP/dGTP/dCTP/dUTP (module M00053, complete in this genome)
(1) ADP => dADP. dADP + Thioredoxin disulfide + H2O <=> Thioredoxin + ADP (R02017, EC 1.17.4.1). Catalysed by ribonucleoside-diphosphate reductase alpha chain: EG339_00075; ribonucleoside-diphosphate reductase beta chain: EG339_00065.
(2) dADP <=> dATP. ATP + dADP <=> ADP + dATP (R01137, EC 2.7.4.6). Catalysed by nucleoside-diphosphate kinase: EG339_16345.
(3) New starting compound: GDP => dGDP. dGDP + Thioredoxin disulfide + H2O <=> GDP + Thioredoxin (R02019, EC 1.17.4.1). Catalysed by ribonucleoside-diphosphate reductase alpha chain: EG339_00075; ribonucleoside-diphosphate reductase beta chain: EG339_00065.
(4) dGDP <=> dGTP. ATP + dGDP <=> ADP + dGTP (R01857, EC 2.7.4.6). Catalysed by nucleoside-diphosphate kinase: EG339_16345.
(5) New starting compound: CDP => dCDP. dCDP + Thioredoxin disulfide + H2O <=> Thioredoxin + CDP (R02024, EC 1.17.4.1). Catalysed by ribonucleoside-diphosphate reductase alpha chain: EG339_00075; ribonucleoside-diphosphate reductase beta chain: EG339_00065.
(6) dCDP => dCTP. ATP + dCDP <=> ADP + dCTP (R02326, EC 2.7.4.6). Catalysed by nucleoside-diphosphate kinase: EG339_16345.
(7) New starting compound: UDP => dUDP. dUDP + Thioredoxin disulfide + H2O <=> Thioredoxin + UDP (R02018, EC 1.17.4.1). Catalysed by ribonucleoside-diphosphate reductase alpha chain: EG339_00075; ribonucleoside-diphosphate reductase beta chain: EG339_00065.
(8) dUDP => dUTP. ATP + dUDP <=> ADP + dUTP (R02331, EC 2.7.4.6). Catalysed by nucleoside-diphosphate kinase: EG339_16345.

Adenine ribonucleotide degradation, AMP => Urate (module M00958, partly present)
(1) AMP => IMP. Reaction R00181. No gene is listed for this step.
(2) IMP => Inosine. IMP + H2O <=> Inosine + Orthophosphate (R01126, EC 3.1.3.5). Catalysed by 5'-nucleotidase: EG339_09850; 5'/3'-nucleotidase: surE (EG339_05605).
(3) From the substrate of step 1: AMP => Adenosine. AMP + H2O <=> Adenosine + Orthophosphate (R00183, EC 3.1.3.5). Catalysed by 5'-nucleotidase: EG339_09850; 5'/3'-nucleotidase: surE.
(4) Adenosine => Inosine. Adenosine + H2O <=> Inosine + Ammonia (R01560, EC 3.5.4.4). Catalysed by adenosine deaminase CECR1: EG339_21790.
(5) Inosine <=> Hypoxanthine. Inosine + Orthophosphate <=> Hypoxanthine + alpha-D-Ribose 1-phosphate (R01863, EC 2.4.2.1). Catalysed by purine-nucleoside phosphorylase: EG339_02230; purine-nucleoside phosphorylase: deoD (EG339_09540).
(6) Hypoxanthine => Xanthine. Reaction R01768 or R01769. No gene is listed for this step.
(7) Xanthine => Urate. Reaction R02103 or R02107. No gene is listed for this step.

Guanine ribonucleotide degradation, GMP => Urate (module M00959, partly present)
(1) GMP => Guanosine. GMP + H2O <=> Guanosine + Orthophosphate (R01227, EC 3.1.3.5). Catalysed by 5'-nucleotidase: EG339_09850; 5'/3'-nucleotidase: surE.
(2) Guanosine <=> Guanine. Guanosine + Orthophosphate <=> Guanine + alpha-D-Ribose 1-phosphate (R02147, EC 2.4.2.1). Catalysed by purine-nucleoside phosphorylase: EG339_02230; purine-nucleoside phosphorylase: deoD.
(3) Guanine => Xanthine. Reaction R01676. No gene is listed for this step.
(4) Xanthine => Urate. Reaction R02103 or R02107. No gene is listed for this step.

Further reactions
* D-Ribose 5-phosphate => 5-Phospho-alpha-D-ribose 1-diphosphate. ATP + D-Ribose 5-phosphate <=> AMP + 5-Phospho-alpha-D-ribose 1-diphosphate (R01049, EC 2.7.6.1). Catalysed by ribose-phosphate pyrophosphokinase: EG339_06375.
* 1-(5'-Phosphoribosyl)-5-amino-4-imidazolecarboxamide <=> 5-Amino-4-imidazolecarboxyamide. 1-(5'-Phosphoribosyl)-5-amino-4-imidazolecarboxamide + Diphosphate <=> 5-Amino-4-imidazolecarboxyamide + 5-Phospho-alpha-D-ribose 1-diphosphate (R04378, EC 2.4.2.7). Catalysed by adenine phosphoribosyltransferase: EG339_06290.
* Hypoxanthine => IMP. IMP + Diphosphate <=> Hypoxanthine + 5-Phospho-alpha-D-ribose 1-diphosphate (R01132, EC 2.4.2.8). Catalysed by hypoxanthine phosphoribosyltransferase: EG339_11795.
* Adenine <=> Deoxyadenosine. Deoxyadenosine + Orthophosphate <=> Adenine + 2-Deoxy-D-ribose 1-phosphate (R02557, EC 2.4.2.1). Catalysed by purine-nucleoside phosphorylase: EG339_02230; purine-nucleoside phosphorylase: deoD.
* Deoxyadenosine => dAMP. ATP + Deoxyadenosine <=> ADP + dAMP (R02089, EC 2.7.1.76). Catalysed by deoxyadenosine/deoxycytidine kinase: EG339_20640.
* dAMP <=> dADP. ATP + dAMP <=> ADP + dADP (R01547, EC 2.7.4.3). Catalysed by adenylate kinase: EG339_11790.
* dAMP <=> Deoxyadenosine. dAMP + H2O <=> Deoxyadenosine + Orthophosphate (R02088, EC 3.1.3.5). Catalysed by 5'-nucleotidase: EG339_09850; 5'/3'-nucleotidase: surE.
* Deoxyadenosine => Deoxyinosine. Deoxyadenosine + H2O <=> Deoxyinosine + Ammonia (R02556, EC 3.5.4.4). Catalysed by adenosine deaminase CECR1: EG339_21790.
* Deoxyinosine <=> Hypoxanthine. Deoxyinosine + Orthophosphate <=> Hypoxanthine + 2-Deoxy-D-ribose 1-phosphate (R02748, EC 2.4.2.1). Catalysed by purine-nucleoside phosphorylase: EG339_02230; purine-nucleoside phosphorylase: deoD.
* AMP <=> Adenine. AMP + Diphosphate <=> Adenine + 5-Phospho-alpha-D-ribose 1-diphosphate (R00190, EC 2.4.2.7). Catalysed by adenine phosphoribosyltransferase: EG339_06290.
* Adenosine <=> Adenine. Adenosine + Orthophosphate <=> Adenine + alpha-D-Ribose 1-phosphate (R01561, EC 2.4.2.1). Catalysed by purine-nucleoside phosphorylase: EG339_02230; purine-nucleoside phosphorylase: deoD.
* Xanthine => Xanthosine 5'-phosphate. Xanthosine 5'-phosphate + Diphosphate <=> Xanthine + 5-Phospho-alpha-D-ribose 1-diphosphate (R02142, EC 2.4.2.8). Catalysed by hypoxanthine phosphoribosyltransferase: EG339_11795.
* Xanthosine 5'-phosphate => Xanthosine. Xanthosine 5'-phosphate + H2O <=> Xanthosine + Orthophosphate (R02719, EC 3.1.3.5). Catalysed by 5'-nucleotidase: EG339_09850; 5'/3'-nucleotidase: surE.
* Xanthosine <=> Xanthine. Xanthosine + Orthophosphate <=> Xanthine + alpha-D-Ribose 1-phosphate (R02297, EC 2.4.2.1). Catalysed by purine-nucleoside phosphorylase: EG339_02230; purine-nucleoside phosphorylase: deoD.
* Urea => HCO3- + Ammonia. Urea + 2 H2O <=> HCO3- + 2 Ammonia (R13420, EC 3.5.1.5). Catalysed by urease subunit alpha: ureC (EG339_22530); urease subunit beta: ureB (EG339_22535); urease subunit gamma: ureA (EG339_22540).
* GMP => IMP. IMP + Ammonia + NADP+ <=> GMP + NADPH + H+ (R01134, EC 1.7.1.7). Catalysed by GMP reductase: EG339_05585.
* Guanine => GMP. GMP + Diphosphate <=> Guanine + 5-Phospho-alpha-D-ribose 1-diphosphate (R01229, EC 2.4.2.8). Catalysed by hypoxanthine phosphoribosyltransferase: EG339_11795.
* dGTP => dGMP. dGTP + H2O <=> dGMP + Diphosphate (R01855, EC 3.6.1.-). Catalysed by XTP/dITP diphosphohydrolase: rdgB (EG339_13745).
* dGMP <=> Deoxyguanosine. dGMP + H2O <=> Deoxyguanosine + Orthophosphate (R01968, EC 3.1.3.5). Catalysed by 5'-nucleotidase: EG339_09850; 5'/3'-nucleotidase: surE.
* dGMP <=> dGDP. ATP + dGMP <=> ADP + dGDP (R02090, EC 2.7.4.8). Catalysed by guanylate kinase: EG339_00975.
* N6-Succino-2-amino-2'-deoxyadenylate => dZMP. N6-Succino-2-amino-2'-deoxyadenylate <=> dZMP + Fumarate (R12851, EC 4.3.2.2). Catalysed by adenylosuccinate lyase: EG339_20585.
* dZMP => dZDP. dZMP + ATP <=> dZDP + ADP (R12852, EC 2.7.4.8). Catalysed by guanylate kinase: EG339_00975.
* dZDP => dZTP. dZDP + ATP <=> dZTP + ADP (R12853, EC 2.7.4.6). Catalysed by nucleoside-diphosphate kinase: EG339_16345.
* Deoxyguanosine <=> Guanine. Deoxyguanosine + Orthophosphate <=> Guanine + 2-Deoxy-D-ribose 1-phosphate (R01969, EC 2.4.2.1). Catalysed by purine-nucleoside phosphorylase: EG339_02230; purine-nucleoside phosphorylase: deoD.
* dGTP => Deoxyguanosine. dGTP + H2O <=> Deoxyguanosine + Triphosphate (R01856, EC 3.1.5.1). Catalysed by dGTPase: EG339_20205.
* GTP => Guanosine 3'-diphosphate 5'-triphosphate. ATP + GTP <=> AMP + Guanosine 3'-diphosphate 5'-triphosphate (R00429, EC 2.7.6.5). Catalysed by GTP diphosphokinase / guanosine-3',5'-bis(diphosphate) 3'-diphosphatase: EG339_14840.
* Guanosine 3'-diphosphate 5'-triphosphate <=> Guanosine 3',5'-bis(diphosphate). Guanosine 3'-diphosphate 5'-triphosphate + H2O <=> Guanosine 3',5'-bis(diphosphate) + Orthophosphate (R03409, EC 3.6.1.11, 3.6.1.40). Catalysed by exopolyphosphatase / guanosine-5'-triphosphate,3'-diphosphate pyrophosphatase: EG339_23980.
* Guanosine 3',5'-bis(diphosphate) <=> GDP. Guanosine 3',5'-bis(diphosphate) + H2O <=> GDP + Diphosphate (R00336, EC 3.1.7.2). Catalysed by GTP diphosphokinase / guanosine-3',5'-bis(diphosphate) 3'-diphosphatase: EG339_14840.
* IDP <=> ITP. ATP + IDP <=> ADP + ITP (R00722, EC 2.7.4.6). Catalysed by nucleoside-diphosphate kinase: EG339_16345.
* ITP => IMP. ITP + H2O <=> IMP + Diphosphate (R00720, EC 3.6.1.66). Catalysed by XTP/dITP diphosphohydrolase: rdgB.
* alpha-D-Ribose 1-phosphate <=> D-Ribose 5-phosphate (R01057, EC 5.4.2.2). Catalysed by phosphoglucomutase: EG339_18810.
* XTP => Xanthosine 5'-phosphate. XTP + H2O <=> Xanthosine 5'-phosphate + Diphosphate (R02720, EC 3.6.1.66). Catalysed by XTP/dITP diphosphohydrolase: rdgB.
* dIDP <=> dITP. ATP + dIDP <=> ADP + dITP (R03530, EC 2.7.4.6). Catalysed by nucleoside-diphosphate kinase: EG339_16345.
* dITP => 2'-Deoxyinosine 5'-phosphate. dITP + H2O <=> 2'-Deoxyinosine 5'-phosphate + Diphosphate (R03531, EC 3.6.1.66). Catalysed by XTP/dITP diphosphohydrolase: rdgB.
* 3'-AMP => Adenosine. 3'-AMP + H2O <=> Adenosine + Orthophosphate (R01562, EC 3.1.3.6). Catalysed by 5'/3'-nucleotidase: surE.
* Guanosine 3'-phosphate => Guanosine. Guanosine 3'-phosphate + H2O <=> Guanosine + Orthophosphate (R02148, EC 3.1.3.6). Catalysed by 5'/3'-nucleotidase: surE.
* Sulfate => Adenylyl sulfate. ATP + Sulfate <=> Diphosphate + Adenylyl sulfate (R00529, EC 2.7.7.4). Catalysed by sulfate adenylyltransferase subunit 1: EG339_18360; sulfate adenylyltransferase subunit 2: cysD (EG339_18355).

Modules complete in this genome
* De novo purine biosynthesis, PRPP + glutamine => IMP (M00048)
* Adenine ribonucleotide biosynthesis, IMP => ADP,ATP (M00049)
* Guanine ribonucleotide biosynthesis, IMP => GDP,GTP (M00050)
* Deoxyribonucleotide biosynthesis, ADP/GDP/CDP/UDP => dATP/dGTP/dCTP/dUTP (M00053)
* PRPP biosynthesis, ribose-5P => PRPP (M00005)
